One subsystem of EMBL GEMs Neomicrococcus aestuarii B18, a genome-scale metabolic model of Neomicrococcus aestuarii B18: 3 reactions and 4 genes.
The model file names no subsystems; reactions are grouped by the subsystem or pathway that their identifiers have in BiGG, VMH, KEGG or MetaCyc, so a group may be only a fragment of its pathway.

1. Pyruvate carboxylase, EC 6.4.1.1
   ATP + Bicarbonate + Pyruvate → ADP + H+ + Oxaloacetate + Phosphate  (cytosol)
   Genes: WP_071893251.1 or WP_071893706.1

2. Pyruvate dehydrogenase (dihydrolipoamide dehydrogenase) reversible, EC 1.8.1.4
   NAD+ + Dihydrolipoamide → H+ + NADH + Lipoamide  (cytosol)
   Genes: WP_071893234.1 or WP_084637124.1

3. Oxoglutarate dehydrogenase (lipoamide), EC 1.2.4.2
   2-Oxoglutarate + H+ + Lipoamide ⇌ CO2 + S Succinyldihydrolipoamide  (cytosol)

Subsystem: TCA cycle